Pathway: Neuroactive ligand-receptor interaction - Rhipicephalus sanguineus (brown dog tick)
KEGG pathway rsan04080
Organism: Rhipicephalus sanguineus (brown dog tick) (Eukaryotes > Animals > other Arthropods > Chelicerates)
Derived from the reference map by orthology, which does not show that the pathway is active here.
Class: Environmental Information Processing > Signaling molecules and interaction

[Interactions and regulation (reference wiring, genes placed by orthology)]
- Acetylcholine activates mAChR-A group (mAChR-A, mAChR-B, 119373285 [CHRM5], 119396966 [CHRMN]).
- L-Adrenaline/L-Noradrenaline activates 119379481 [ADRA1D]/119401489 [ADRB1].
- Dopamine activates 119383176 [DRD1] group (119383176 [DRD1], 119393991 [DRD2], 119379382 [DRD5], 119375060 [DRD1N]).
- Calcitonin activates 119374039 [CALCR] group (119374039 [CALCR], 119386115 [CALCR], 119386116 [CALCR], 119386711 [CALCR], 119386912 [CALCR], 119386951 [CALCR], 119387709 [CALCR], 119387815 [CALCR], 119386884 [CALCRL]).
- N-Acetylaspartylglutamate activates Nmdar2/119401758 [GRIN1]/119405592 [GRIN3A].
- 4-Aminobutanoate activates Rdl group (Rdl, 119382983 [GABRA], 119382984 [GABRA], 119382985 [GABRA], 119382981 [GABRB], 119393668 [GABRB]).
- Acetylcholine activates 119407044 [CHRNA5] group (119407044 [CHRNA5], 119407083 [CHRNA5], 119407041 [CHRNA10], 119407042 [CHRNB2], 119407045 [CHRNB2], 119407078 [CHRNB3]).
- Serotonin activates 119386999 [HTR1] group (119386999 [HTR1], 119375496 [HTR4], 119377718 [HTR4], 119373384 [HTR7], 119373822 [HTR7], 119374523 [HTR7], 119376531 [HTR7]).
- ATP/UTP/ADP activates 119389226 [P2RX4]/119389498 [P2RX4].
- L-Glutamate activates Nmdar2 group (Nmdar2, 119381056 [GRIA3], 119382979 [GRIA3], 119401758 [GRIN1], 119405592 [GRIN3A]).
- L-Aspartate activates Nmdar2 group.
- L-Cysteate activates Nmdar2 group.
- L-Homocysteic acid activates Nmdar2 group.
- Gpb5 activates Lgr1.
- Melatonin activates 119388420 [MTNR1A].
- Glycine activates 119393622 [GLRA1] group (119393622 [GLRA1], 119394912 [GLRA1], 119394916 [GLRA1], 119381518 [GLRA2], 119393620 [GLRA2], 119394913 [GLRA2], 119395832 [GLRA2], 119393621 [GLRA3], 119394126 [GLRA3], 119394127 [GLRA3], 119399139 [GLRA3], 119399140 [GLRA3]).
- beta-Alanine activates 119393622 [GLRA1] group.
- Taurine activates 119393622 [GLRA1] group.
- Bombesin activates 119395950 [BRS3].
- Morphine activates 119388276 [OPRK1].
- Endomorphin-1/Endomorphin-2 activates 119388276 [OPRK1].
- Porphyrin activates 119403208 [TSPO]/119403441 [TSPO].
- L-Glutamate/L-Aspartate/L-Cysteate activates 119389538 [GRM3]/119396747 [GRM3]/119396207 [GRM5].
- Adenosine activates AdoR.
- 4-Aminobutanoate activates 119381058 [GABBR]/119395962 [GABBR].
- Progesterone activates 119382877 [PGRMC1_2].
- Progesterone activates 119382877 [PGRMC1_2].

[Genes]
- mAChR-A (119373788): muscarinic acetylcholine receptor M1 [K04131]
- mAChR-B (119393648): muscarinic acetylcholine receptor gar-2 [K04131]
- 119373285: muscarinic acetylcholine receptor M1 [K04133]
- 119396966: adenosine receptor A2a [K04134]
- 119379481: alpha-1A adrenergic receptor [K04137]
- 119401489: adenosine receptor A2b [K04141]
- 119383176: dopamine receptor 1 [K04144]
- 119393991: dopamine D2-like receptor [K04145]
- 119379382: octopamine receptor-like [K05840]
- 119375060: dopamine receptor 2 [K04148]
- 119386999: 5-hydroxytryptamine receptor 2B [K04153]
- 119375496: beta-3 adrenergic receptor [K04160]
- 119377718: uncharacterized protein LOC119377718 isoform X2 [K04160]
- 119373384: 5-hydroxytryptamine receptor 1 [K04163]
- 119373822: 5-hydroxytryptamine receptor 1 [K04163]
- 119374523: 5-hydroxytryptamine receptor 1-like [K04163]
- 119376531: 5-hydroxytryptamine receptor 1-like [K04163]
- 119395950: neuropeptide CCHamide-1 receptor [K04170]
- 119381067: cholecystokinin receptor type A-like [K04194]
- 119381121: cholecystokinin receptor type A-like [K04194]
- 119381589: cholecystokinin receptor type A [K04194]
- 119382668: gastrin/cholecystokinin type B receptor [K04194]
- 119405134: cholecystokinin receptor type A [K04194]
- 119401695: neuropeptides capa receptor [K05052]
- 119404339: pyrokinin-1 receptor-like [K05052]
- 119404575: pyrokinin-1 receptor [K05052]
- 119396442: QRFP-like peptide receptor [K08375]
- 119396472: neuropeptide SIFamide receptor [K08375]
- 119396475: neuropeptide SIFamide receptor [K08375]
- 119381628: annetocin receptor [K08376]
- CCAP-R (119398829): cardioacceleratory peptide receptor [K08376]
- 119402134: neuropeptide Y receptor type 2 [K04205]
- 119380015: uncharacterized protein LOC119380015 [K04210]
- 119388233: G-protein coupled receptor 83 [K04210]
- 119395547: LOW QUALITY PROTEIN: G-protein coupled receptor 83-like [K04210]
- 119388276: somatostatin receptor type 4 [K04214]
- 119379083: substance-K receptor [K08378]
- 119403089: galanin receptor type 2 [K08378]
- 119404965: QRFP-like peptide receptor [K08378]
- 119404981: QRFP-like peptide receptor [K08378]
- 119405038: QRFP-like peptide receptor [K08378]
- 119371778: orexin receptor type 2 [K04239]
- 119379136: oxytocin-neurophysin 1-like [K05243]
- 119397698: tachykinin-like peptides receptor 86C [K04224]
- 119400519: tachykinin-like peptides receptor 86C [K04224]
- 119402848: tachykinin-like peptides receptor 99D [K04224]
- 119405734: tachykinin-like peptides receptor 86C [K04224]
- 119383090: oxytocin receptor [K04226]
- 119383505: oxytocin receptor [K04226]
- 119385852: oxytocin receptor [K04226]
- 119386252: oxytocin receptor [K04226]
- 119386317: oxytocin receptor [K04226]
- 119388025: oxytocin receptor [K04226]
- 119379538: prolactin-releasing peptide receptor [K04314]
- Gpb5 (119401299): thyrostimulin beta-5 subunit [K25484]
- Lgr1 (119382488): lutropin-choriogonadotropic hormone receptor-like [K04249]
- AdoR (119389552): adenosine receptor A2b [K04266]
- 119381789: cardioacceleratory peptide receptor-like [K04280]
- 119385236: adipokinetic hormone/corazonin-related peptide receptor variant I [K04280]
- 119388131: adipokinetic hormone/corazonin-related peptide receptor variant I [K04280]
- 119388164: adipokinetic hormone/corazonin-related peptide receptor variant I-like [K04280]
- 119390972: gonadotropin-releasing hormone receptor-like [K04280]
- 119406474: thyrotropin-releasing hormone receptor [K04282]
- 119388420: alpha-2A adrenergic receptor [K04285]
- 119382924: relaxin receptor 1 isoform X1 [K04306]
- 119374039: calcitonin gene-related peptide type 1 receptor isoform X1 [K04576]
- 119386115: calcitonin gene-related peptide type 1 receptor-like [K04576]
- 119386116: calcitonin gene-related peptide type 1 receptor [K04576]
- 119386711: calcitonin gene-related peptide type 1 receptor isoform X1 [K04576]
- 119386912: calcitonin gene-related peptide type 1 receptor-like isoform X1 [K04576]
- 119386951: calcitonin gene-related peptide type 1 receptor [K04576]
- 119387709: calcitonin gene-related peptide type 1 receptor [K04576]
- 119387815: calcitonin gene-related peptide type 1 receptor [K04576]
- 119386884: calcitonin gene-related peptide type 1 receptor [K04577]
- 119385618: diuretic hormone receptor [K04578]
- 119386231: corticotropin-releasing factor receptor 1 [K04578]
- 119386797: diuretic hormone receptor isoform X1 [K04578]
- 119386800: diuretic hormone receptor [K04578]
- 119382622: corticotropin-releasing factor receptor 2 [K04579]
- 119403657: parathyroid hormone/parathyroid hormone-related peptide receptor-like [K04585]
- 119389538: metabotropic glutamate receptor 2 [K04606]
- 119396747: metabotropic glutamate receptor isoform X1 [K04606]
- 119396207: metabotropic glutamate receptor 5 [K04604]
- 119381058: gamma-aminobutyric acid type B receptor subunit 2 [K04615]
- 119395962: gamma-aminobutyric acid type B receptor subunit 1 isoform X1 [K04615]
- 119401758: glutamate [NMDA] receptor subunit 1 [K05208]
- Nmdar2 (119399821): glutamate receptor ionotropic, NMDA 2B [K05210]
- 119405592: glutamate receptor ionotropic, NMDA 3A [K05213]
- 119382983: gamma-aminobutyric acid receptor subunit alpha-6 [K05175]
- 119382984: gamma-aminobutyric acid receptor alpha-like [K05175]
- 119382985: gamma-aminobutyric acid receptor alpha-like [K05175]
- Rdl (119382980): gamma-aminobutyric acid receptor subunit beta isoform X1 [K05181]
- 119382981: gamma-aminobutyric acid receptor subunit beta-like [K05181]
- 119393668: glycine receptor subunit alpha-1 [K05181]
- 119407044: neuronal acetylcholine receptor subunit beta-4 [K04807]
- 119407083: neuronal acetylcholine receptor subunit beta-3 isoform X1 [K04807]
- 119407041: acetylcholine receptor subunit beta isoform X2 [K04811]
- 119407042: ligand-gated ion channel 4 [K04813]
- 119407045: neuronal acetylcholine receptor subunit beta-2 [K04813]
- 119407078: neuronal acetylcholine receptor subunit beta-3 [K04814]
- 119389226: P2X purinoceptor 4 [K05218]
- 119389498: P2X purinoceptor 4 isoform X2 [K05218]
- 119381056: LOW QUALITY PROTEIN: glutamate receptor 3 [K05199]
- 119382979: glutamate receptor 1 isoform X1 [K05199]
- 119393622: glycine receptor subunit alphaZ1 [K05193]
- 119394912: glycine receptor subunit alpha-4 [K05193]
- 119394916: glycine receptor subunit alpha-2 [K05193]
- 119381518: glycine receptor subunit alpha-2 isoform X1 [K05194]
- 119393620: glycine receptor subunit alpha-2 [K05194]
- 119394913: glycine receptor subunit alpha-2-like [K05194]
- 119395832: glycine receptor subunit alpha-2 [K05194]
- 119393621: glycine receptor subunit alphaZ1 [K05195]
- 119394126: glycine receptor subunit alphaZ1 [K05195]
- 119394127: glycine receptor subunit alpha-2-like isoform X1 [K05195]
- 119399139: glycine receptor subunit alpha-2 [K05195]
- 119399140: gamma-aminobutyric acid receptor subunit rho-1 [K05195]
- 119403208: translocator protein [K05770]
- 119403441: translocator protein [K05770]
- 119382877: membrane-associated progesterone receptor component 1 [K17278]
